Peptidoglycan biosynthesis in Fuscibacter oryzae

Class: Cell wall biogenesis. Proteins placed by automatic annotation (unreviewed entries).

Member: D-alanine--D-alanine ligase (EC 6.3.2.4). Genes: ddl (JI744_17675, A0A8J7MW71)
  2 D-alanine + ATP = D-alanyl-D-alanine + ADP + phosphate + H(+) [RHEA:11224]
Member: UDP-N-acetylmuramate dehydrogenase (EC 1.3.1.98). Genes: murB (JI744_17680, A0A8J7MW39)
  UDP-N-acetyl-alpha-D-muramate + NADP(+) = UDP-N-acetyl-3-O-(1-carboxyvinyl)-alpha-D-glucosamine + NADPH + H(+) [RHEA:12248]
Member: glutamate racemase (EC 5.1.1.3). Genes: murI (JI744_07565, A0A8J7MTA6)
  L-glutamate = D-glutamate [RHEA:12813]
Member: UDP-N-acetylmuramoyl-L-alanine--D-glutamate ligase (EC 6.3.2.9). Genes: murD (JI744_17710, A0A8J7SVW0)
  UDP-N-acetyl-alpha-D-muramoyl-L-alanine + D-glutamate + ATP = UDP-N-acetyl-alpha-D-muramoyl-L-alanyl-D-glutamate + ADP + phosphate + H(+) [RHEA:16429]
Member: UDP-N-acetylglucosamine 1-carboxyvinyltransferase (EC 2.5.1.7). Genes: murA (JI744_05940, A0A8J7MQ03)
  phosphoenolpyruvate + UDP-N-acetyl-alpha-D-glucosamine = UDP-N-acetyl-3-O-(1-carboxyvinyl)-alpha-D-glucosamine + phosphate [RHEA:18681]
Member: UDP-N-acetylmuramate--L-alanine ligase (EC 6.3.2.8). Genes: murC (JI744_17695, A0A8J7MZW0)
  UDP-N-acetyl-alpha-D-muramate + L-alanine + ATP = UDP-N-acetyl-alpha-D-muramoyl-L-alanine + ADP + phosphate + H(+) [RHEA:23372]
Member: UDP-N-acetylmuramoyl-L-alanyl-D-glutamate--2,6-diaminopimelate ligase (EC 6.3.2.13). Genes: murE (JI744_10710, A0A8J7SVE6)
  UDP-N-acetyl-alpha-D-muramoyl-L-alanyl-D-glutamate + meso-2,6-diaminopimelate + ATP = UDP-N-acetyl-alpha-D-muramoyl-L-alanyl-gamma-D-glutamyl-meso-2,6-diaminopimelate + ADP + phosphate + H(+) [RHEA:23676]
Member: peptidoglycan glycosyltransferase (EC 2.4.99.28). Genes: rodA (JI744_11465, A0A8J7MRP5), JI744_03310 (A0A8J7SQX3), JI744_15730 (A0A8J7SUF4), mtgA (JI744_16260, A0A8J7SUJ7), pbpC (JI744_09260, A0A8J7SV57)
  [GlcNAc-(1->4)-Mur2Ac(oyl-L-Ala-gamma-D-Glu-L-Lys-D-Ala-D-Ala)](n)-di-trans,octa-cis-undecaprenyl diphosphate + beta-D-GlcNAc-(1->4)-Mur2Ac(oyl-L-Ala-gamma-D-Glu-L-Lys-D-Ala-D-Ala)-di-trans,octa-cis-undecaprenyl diphosphate = [GlcNAc-(1->4)-Mur2Ac(oyl-L-Ala-gamma-D-Glu-L-Lys-D-Ala-D-Ala)](n+1)-di-trans,octa-cis-undecaprenyl diphosphate + di-trans,octa-cis-undecaprenyl diphosphate + H(+) [RHEA:23708]
Member: UDP-N-acetylmuramoyl-tripeptide--D-alanyl-D-alanine ligase (EC 6.3.2.10). Genes: murF (JI744_10705, A0A8J7MP94)
  D-alanyl-D-alanine + UDP-N-acetyl-alpha-D-muramoyl-L-alanyl-gamma-D-glutamyl-meso-2,6-diaminopimelate + ATP = UDP-N-acetyl-alpha-D-muramoyl-L-alanyl-gamma-D-glutamyl-meso-2,6-diaminopimeloyl-D-alanyl-D-alanine + ADP + phosphate + H(+) [RHEA:28374]
Member: phospho-N-acetylmuramoyl-pentapeptide-transferase (EC 2.7.8.13). Genes: mraY (JI744_10700, A0A8J7MVJ3)
  UDP-N-acetyl-alpha-D-muramoyl-L-alanyl-gamma-D-glutamyl-meso-2,6-diaminopimeloyl-D-alanyl-D-alanine + di-trans,octa-cis-undecaprenyl phosphate = di-trans,octa-cis-undecaprenyl diphospho-N-acetyl-alpha-D-muramoyl-L-alanyl-D-glutamyl-meso-2,6-diaminopimeloyl-D-alanyl-D-alanine + UMP [RHEA:28386]
Member: undecaprenyldiphospho-muramoylpentapeptide beta-N-acetylglucosaminyltransferase (EC 2.4.1.227). Genes: murG (JI744_17700, A0A8J7MRG8)
  di-trans,octa-cis-undecaprenyl diphospho-N-acetyl-alpha-D-muramoyl-L-alanyl-D-glutamyl-meso-2,6-diaminopimeloyl-D-alanyl-D-alanine + UDP-N-acetyl-alpha-D-glucosamine = di-trans,octa-cis-undecaprenyl diphospho-[N-acetyl-alpha-D-glucosaminyl-(1->4)]-N-acetyl-alpha-D-muramoyl-L-alanyl-D-glutamyl-meso-2,6-diaminopimeloyl-D-alanyl-D-alanine + UDP + H(+) [RHEA:31227]
Other members. Genes: JI744_09105 (A0A8J7MNR1), JI744_07700 (A0A8J7MQG5), JI744_11110 (A0A8J7MR40), JI744_04570 (A0A8J7MR69), JI744_13445 (A0A8J7MS88), JI744_09400 (A0A8J7MUU3), JI744_13450 (A0A8J7MWD8), murJ (JI744_02170, A0A8J7SQM5), JI744_16170 (A0A8J7SVL6), JI744_13460 (A0A8J7SVX3)
